beta-Alanine metabolism - Acetivibrio thermocellus ATCC 27405
KEGG pathway cth00410
Organism: Acetivibrio thermocellus ATCC 27405 (Prokaryotes > Bacteria > Clostridia > Acetivibrio)
Projected from a reference pathway through KEGG orthologs, so not all of it need apply to this organism.
Class: Metabolism > Metabolism of other amino acids

Reactions:
  beta-Alanine => Pantothenate. ATP + (R)-Pantoate + beta-Alanine <=> AMP + Diphosphate + Pantothenate (R02473, EC 6.3.2.1). Catalysed by pantoate--beta-alanine ligase: Cthe_0901.
  L-Aspartate => beta-Alanine. L-Aspartate <=> beta-Alanine + CO2 (R00489, EC 4.1.1.11). Catalysed by aspartate 1-decarboxylase: Cthe_0900.
  3-Aminopropanal => beta-Alanine. 3-Aminopropanal + NAD+ + H2O <=> beta-Alanine + NADH + H+ (R00904, EC 1.2.1.3). Catalysed by aldehyde dehydrogenase (NAD+): Cthe_2238.
  4-Aminobutyraldehyde => 4-Aminobutanoate. 4-Aminobutyraldehyde + NAD+ + H2O <=> 4-Aminobutanoate + NADH + H+ (R02549, EC 1.2.1.3). Catalysed by aldehyde dehydrogenase (NAD+): Cthe_2238.
